UDP-alpha-D-glucuronate biosynthesis in Jiangella ureilytica

Class: Nucleotide-sugar biosynthesis. Proteins placed by automatic annotation (unreviewed entries).

Sub-pathway: UDP-alpha-D-glucuronate from UDP-alpha-D-glucose
Step 1 of 1: UDP-glucose 6-dehydrogenase (EC 1.1.1.22). Genes: E1212_02775 (A0A4R4RW35)
  UDP-alpha-D-glucose + 2 NAD(+) + H2O = UDP-alpha-D-glucuronate + 2 NADH + 3 H(+) [RHEA:23596]
